Organism: Brachypodium distachyon

Inferred computationally, by protein orthology, from the curated rice pathway; names of forms and residue numbers follow that pathway's proteins.

Steps:

1. sucrose+sucrose->1-kestotriose+beta-D-glucose
2 Suc -> 1-kestotriose + beta-D-glucose
Takes place in: cytosol
Catalyst: beta-fructofuranosidase, sucrose 1F-fructosyltransferase activity (EC 2.4.1.99)
Where:
  Suc = sucrose
  1-kestotriose = 1-kestose
  beta-D-glucose = D-glucopyranose
  beta-fructofuranosidase = any of LOC100839920, LOC100845254

Participating genes (2): LOC100839920, LOC100845254

Name of the pathway: Fructan biosynthesis
Plant Reactome R-BDI-1119360; GO: fructan biosynthetic process (GO:0010146)

Part of: Carbohydrate metabolism